Biotin biosynthesis in Hyunsoonleella pacifica

Class: Cofactor biosynthesis. Proteins placed by automatic annotation (unreviewed entries).

Sub-pathway: 7,8-diaminononanoate from 8-amino-7-oxononanoate (SAM route)
Step 1 of 1: adenosylmethionine--8-amino-7-oxononanoate transaminase (EC 2.6.1.62). Genes: bioA (EYD46_07610, A0A4Q9FNW7)
  (8S)-8-amino-7-oxononanoate + S-adenosyl-L-methionine = S-adenosyl-4-methylsulfanyl-2-oxobutanoate + (7R,8S)-7,8-diammoniononanoate [RHEA:16861]

Sub-pathway: biotin from 7,8-diaminononanoate
Step 1 of 2: dethiobiotin synthase (EC 6.3.3.3). Genes: bioD (EYD46_07615, A0A4Q9FRZ7)
  (7R,8S)-7,8-diammoniononanoate + CO2 + ATP = (4R,5S)-dethiobiotin + ADP + phosphate + 3 H(+) [RHEA:15805]
Step 2 of 2: biotin synthase (EC 2.8.1.6). Genes: bioB (EYD46_07795, A0A4Q9FQ06)
  (4R,5S)-dethiobiotin + (sulfur carrier)-SH + 2 reduced [2Fe-2S]-[ferredoxin] + 2 S-adenosyl-L-methionine = (sulfur carrier)-H + biotin + 2 5'-deoxyadenosine + 2 L-methionine + 2 oxidized [2Fe-2S]-[ferredoxin] [RHEA:22060]
